Organism: Alsobacter soli. Proteins placed by automatic annotation (unreviewed entries).

Sub-pathway: (S)-dihydroorotate from bicarbonate
Step 1 of 3: carbamoyl-phosphate synthase (glutamine-hydrolyzing) (EC 6.3.5.5); glutaminase (EC 3.5.1.2). Genes: carA (SLNSH_19085, A0A2T1HP22)
  hydrogencarbonate + L-glutamine + 2 ATP + H2O = carbamoyl phosphate + L-glutamate + 2 ADP + phosphate + 2 H(+) [RHEA:18633]
  L-glutamine + H2O = L-glutamate + NH4(+) [RHEA:15889]
Step 1 of 3: carbamoyl-phosphate synthase (glutamine-hydrolyzing) (EC 6.3.5.5); carbamoyl-phosphate synthase (ammonia) (EC 6.3.4.16). Genes: carB (SLNSH_19065, A0A2T1HPG7)
  hydrogencarbonate + L-glutamine + 2 ATP + H2O = carbamoyl phosphate + L-glutamate + 2 ADP + phosphate + 2 H(+) [RHEA:18633]
  hydrogencarbonate + NH4(+) + 2 ATP = carbamoyl phosphate + 2 ADP + phosphate + 2 H(+) [RHEA:18029]
Step 2 of 3: aspartate carbamoyltransferase (EC 2.1.3.2). Genes: pyrB (SLNSH_22000, A0A2T1HMJ1)
  carbamoyl phosphate + L-aspartate = N-carbamoyl-L-aspartate + phosphate + H(+) [RHEA:20013]

Sub-pathway: orotate from (S)-dihydroorotate (quinone route)
Step 1 of 1: dihydroorotate dehydrogenase (quinone) (EC 1.3.5.2). Genes: pyrD (SLNSH_02295, A0A2T1HYV7)
  (S)-dihydroorotate + a quinone = orotate + a quinol [RHEA:30187]

Sub-pathway: UMP from orotate
Step 1 of 2: orotate phosphoribosyltransferase (EC 2.4.2.10). Genes: pyrE (SLNSH_24205, A0A2T1HLB0)
  orotidine 5'-phosphate + diphosphate = orotate + 5-phospho-alpha-D-ribose 1-diphosphate [RHEA:10380]
Step 2 of 2: orotidine-5'-phosphate decarboxylase (EC 4.1.1.23). Genes: pyrF (SLNSH_19385, A0A2T1HPA7)
  orotidine 5'-phosphate + H(+) = UMP + CO2 [RHEA:11596]

Pathway: UMP biosynthesis via de novo pathway (pyrimidine metabolism) in Alsobacter soli.
